Organism: Halothiobacillus diazotrophicus. Proteins placed by automatic annotation (unreviewed entries).

Sub-pathway: 7,8-dihydrofolate from 2-amino-4-hydroxy-6-hydroxymethyl-7,8-dihydropteridine diphosphate and 4-aminobenzoate
Step 1 of 2: dihydropteroate synthase (EC 2.5.1.15). Genes: A9404_07080 (A0A191ZH21)
  (7,8-dihydropterin-6-yl)methyl diphosphate + 4-aminobenzoate = 7,8-dihydropteroate + diphosphate [RHEA:19949]

Sub-pathway: 5,6,7,8-tetrahydrofolate from 7,8-dihydrofolate
Step 1 of 1: dihydrofolate reductase (EC 1.5.1.3). Genes: A9404_06395 (A0A191ZGT4)
  (6S)-5,6,7,8-tetrahydrofolate + NADP(+) = 7,8-dihydrofolate + NADPH + H(+) [RHEA:15009]

Not placed at a step:
Other members. Genes: A9404_04485 (A0A191ZK65)

Pathway: tetrahydrofolate biosynthesis (cofactor biosynthesis) in Halothiobacillus diazotrophicus.
